IMP biosynthesis via salvage pathway in Cladophialophora bantiana CBS 173.52

Class: Purine metabolism. Proteins placed by automatic annotation (unreviewed entries).

Other members. Genes: Z519_11658 (A0A0D2HTB9)
